# Atrazine degradation - Rhodococcus triatomae
KEGG pathway rtm00791
Organism: Rhodococcus triatomae (Prokaryotes > Bacteria > Actinomycetota > Rhodococcus)
Genes are placed on KEGG's reference pathway by orthology. The organism may not use every step.
Class: Metabolism > Xenobiotics biodegradation and metabolism

Reactions
* Urea => Urea-1-carboxylate. ATP + Urea + HCO3- <=> ADP + Orthophosphate + Urea-1-carboxylate (R00774, EC 6.3.4.6). Catalysed by urea/guanidine carboxylase: uca (G4H71_14995), G4H71_20755.
* Urea-1-carboxylate => CO2. Urea-1-carboxylate + H2O <=> 2 CO2 + 2 Ammonia (R00005, EC 3.5.1.54). Catalysed by allophanate hydrolase: atzF (G4H71_14990).
* ATP + Guanidine + HCO3- <=> ADP + Orthophosphate + Carboxyguanidine (R13626, EC 6.3.4.26). Catalysed by urea/guanidine carboxylase: uca, G4H71_20755.
* Carboxyguanidine + H2O <=> Urea-1-carboxylate + Ammonia (R13628, EC 3.5.1.140). Catalysed by carboxyguanidine deiminase: G4H71_20745; carboxyguanidine deiminase: G4H71_20750.

Compounds on the reference map, across all species
CO2; Urea; HCO3-; Urea-1-carboxylate; Cyanamide; Atrazine; Hydroxyatrazine; N-Isopropylammelide; Cyanuric acid; Biuret; Deisopropylatrazine; Deisopropylhydroxyatrazine; N-Ethylammelide; Deethylatrazine; Deisopropyldeethylatrazine; Ammeline; Ammelide; 2-Chloro-4-hydroxy-6-amino-1,3,5-triazine; Melamine; Cyromazine; N-Cyclopropylammeline; N-Cyclopropylammelide; 1-Carboxybiuret; Urea-1,3-dicarboxylate
